D-ribose degradation in Pochonia chlamydosporia 170

Class: Carbohydrate metabolism. Proteins placed by automatic annotation (unreviewed entries).

Sub-pathway: D-ribose 5-phosphate from beta-D-ribopyranose
Step 2 of 2: ribokinase (EC 2.7.1.15). Genes: VFPPC_09131 (A0A179FD25)
  D-ribose + ATP = D-ribose 5-phosphate + ADP + H(+) [RHEA:13697]
